Pathway: DNA replication - Paracoccus stylophorae
KEGG pathway pstl03030
Organism: Paracoccus stylophorae (Prokaryotes > Bacteria > Alphaproteobacteria > Paracoccus)
Projected from a reference pathway through KEGG orthologs, so not all of it need apply to this organism.
Class: Genetic Information Processing > Replication and repair

A complex network of interacting proteins and enzymes is required for DNA replication. Generally, DNA replication follows a multistep enzymatic pathway. At the DNA replication fork, a DNA helicase (DnaB or MCM complex) precedes the DNA synthetic machinery and unwinds the duplex parental DNA in cooperation with the SSB or RPA. On the leading strand, replication occurs continuously in a 5 to 3 direction, whereas on the lagging strand, DNA replication occurs discontinuously by synthesis and joining of short Okazaki fragments. In prokaryotes, the leading strand replication apparatus consists of a DNA polymerase (pol III core), a sliding clamp (beta), and a clamp loader (gamma delta complex). The DNA primase (DnaG) is needed to form RNA primers. Normally, during replication of the lagging-strand DNA template, an RNA primer is removed either by an RNase H or by the 5 to 3 exonuclease activity of DNA pol I, and the DNA ligase joins the Okazaki fragments. In eukaryotes, three DNA polymerases (alpha, delta, and epsilon) have been identified. DNA primase forms a permanent complex with DNA polymerase alpha. PCNA and RFC function as a clamp and a clamp loader. FEN 1 and RNase H1 remove the RNA from the Okazaki fragments and DNA ligase I joins the DNA.

Genes:
* JHW45_08650: 3'-5' exonuclease [K02342; EC 2.7.7.7]
* dnaQ (JHW45_00385): DNA polymerase III subunit epsilon [K02342; EC 2.7.7.7]
* dnaE (JHW45_13260): DNA polymerase III subunit alpha [K02337; EC 2.7.7.7]
* JHW45_04240: DNA polymerase III subunit delta' [K02341; EC 2.7.7.7]
* JHW45_00620: DNA polymerase III subunit delta [K02340; EC 2.7.7.7]
* JHW45_13945: DNA polymerase III subunit chi [K02339; EC 2.7.7.7]
* JHW45_00010: DNA polymerase III subunit beta [K02338; EC 2.7.7.7]
* JHW45_05325: replicative DNA helicase [K02314; EC 5.6.2.3]
* JHW45_05860: DNA primase [K02316; EC 2.7.7.101]
* ssb (JHW45_05465): single-stranded DNA-binding protein [K03111]
* rnhA (JHW45_13535): ribonuclease HI [K03469; EC 3.1.26.4]
* JHW45_14205: ribonuclease HII [K03470; EC 3.1.26.4]
* polA (JHW45_13880): DNA polymerase I [K02335; EC 2.7.7.7]
* ligA (JHW45_05805): NAD-dependent DNA ligase LigA [K01972; EC 6.5.1.2]
